Pathway: Vitamin B6 metabolism - Melaminivora suipulveris
KEGG pathway mela00750
Organism: Melaminivora suipulveris (Prokaryotes > Bacteria > Betaproteobacteria > Melaminivora)
Projected from a reference pathway through KEGG orthologs, so not all of it need apply to this organism.
Class: Metabolism > Metabolism of cofactors and vitamins

Pyridoxal phosphate biosynthesis, erythrose-4P => pyridoxal-P (module M00124, partly present):
Step 1: D-Erythrose 4-phosphate <=> 4-Phospho-D-erythronate. Reaction R01825. No gene is listed for this step.
Step 2: 4-Phospho-D-erythronate <=> 2-Oxo-3-hydroxy-4-phosphobutanoate. Reaction R04210. No gene is listed for this step.
Step 3: 2-Oxo-3-hydroxy-4-phosphobutanoate <=> O-Phospho-4-hydroxy-L-threonine. O-Phospho-4-hydroxy-L-threonine + 2-Oxoglutarate <=> 2-Oxo-3-hydroxy-4-phosphobutanoate + L-Glutamate (R05085, EC 2.6.1.52). Catalysed by phosphoserine aminotransferase: C6568_01150.
Step 4: O-Phospho-4-hydroxy-L-threonine => 2-Amino-3-oxo-4-phosphonooxybutyrate. O-Phospho-4-hydroxy-L-threonine + NAD+ <=> 2-Amino-3-oxo-4-phosphonooxybutyrate + NADH + H+ (R05681, EC 1.1.1.262). Catalysed by 4-hydroxythreonine-4-phosphate dehydrogenase: pdxA (C6568_04175).
Step 5: 2-Amino-3-oxo-4-phosphonooxybutyrate => 3-Amino-2-oxopropyl phosphate. 2-Amino-3-oxo-4-phosphonooxybutyrate <=> 3-Amino-2-oxopropyl phosphate + CO2 (R07406, EC 1.1.1.262). Catalysed by 4-hydroxythreonine-4-phosphate dehydrogenase: pdxA.
Step 6: 3-Amino-2-oxopropyl phosphate => Pyridoxine phosphate. 3-Amino-2-oxopropyl phosphate + 1-Deoxy-D-xylulose 5-phosphate <=> Pyridoxine phosphate + Orthophosphate + 2 H2O (R05838, EC 2.6.99.2). Catalysed by pyridoxine 5-phosphate synthase: C6568_03105.
Step 7: Pyridoxine phosphate => Pyridoxal phosphate. Pyridoxine phosphate + Oxygen <=> Hydrogen peroxide + Pyridoxal phosphate (R00278, EC 1.4.3.5). Catalysed by pyridoxamine 5'-phosphate oxidase: pdxH (C6568_01035).

Further reactions:
  O-Phospho-4-hydroxy-L-threonine => 4-Hydroxy-L-threonine. O-Phospho-4-hydroxy-L-threonine + H2O <=> 4-Hydroxy-L-threonine + Orthophosphate (R05086, EC 4.2.3.1). Catalysed by threonine synthase: C6568_02810.
  Pyridoxine <=> Pyridoxal. Pyridoxine + Oxygen <=> Pyridoxal + Hydrogen peroxide (R01711, EC 1.4.3.5). Catalysed by pyridoxamine 5'-phosphate oxidase: pdxH.
  Pyridoxamine phosphate => Pyridoxal phosphate. Pyridoxamine phosphate + H2O + Oxygen <=> Pyridoxal phosphate + Ammonia + Hydrogen peroxide (R00277, EC 1.4.3.5). Catalysed by pyridoxamine 5'-phosphate oxidase: pdxH.
  Pyridoxamine <=> Pyridoxal. Pyridoxamine + H2O + Oxygen <=> Pyridoxal + Ammonia + Hydrogen peroxide (R01710, EC 1.4.3.5). Catalysed by pyridoxamine 5'-phosphate oxidase: pdxH.
